Fatty acids biosynthesis in Granulicella tundricola MP5ACTX9

Genome GCF_000178975.2 (Acidobacteriota); 15 of 15 orthologous groups present.

- AccA, Acetyl-CoA carboxylase alpha subunit (COG0825; EC 6.4.1.2): ACIX9_RS10970 (WP_013580558.1, 282 aa)
- AccB, Biotin carboxyl carrier protein (COG0511): ACIX9_RS09460 (WP_013580254.1, 174 aa), ACIX9_RS15295 (WP_013581401.1, 93 aa)
- AccC, Biotin carboxylase (COG0439; EC 6.3.4.14): ACIX9_RS09455 (WP_013580253.1, 451 aa), ACIX9_RS10240 (WP_013580416.1, 407 aa)
- AccD, Acetyl-CoA carboxylase beta subunit (COG0777; EC 6.4.1.2): ACIX9_RS18670 (WP_013582055.1, 289 aa)
- FabD, Malonyl CoA-acyl carrier protein transacylase (COG0331; EC 2.3.1.39): ACIX9_RS01155 (WP_013578638.1, 340 aa)
- FabH, 3-oxoacyl-[acyl-carrier-protein] synthase III (COG0332; EC 2.3.1.41;EC 2.3.1.180): ACIX9_RS13840 (WP_013581113.1, 338 aa)
- FabG, 3-oxoacyl-[acyl-carrier-protein] reductase (COG1028; EC 1.1.1.100): ACIX9_RS00575 (WP_013578522.1, 243 aa), ACIX9_RS00675 (WP_041596862.1, 243 aa), ACIX9_RS00685 (WP_013578543.1, 257 aa), ACIX9_RS00945 (WP_013578595.1, 237 aa), ACIX9_RS02435 (WP_013578888.1, 246 aa), ACIX9_RS03125 (WP_013579023.1, 734 aa), ACIX9_RS03380 (WP_013579074.1, 271 aa), ACIX9_RS03460 (WP_013579088.1, 248 aa), ACIX9_RS05340 (WP_157477330.1, 246 aa), ACIX9_RS05900 (WP_013579564.1, 256 aa), ACIX9_RS06140 (WP_013579614.1, 297 aa), ACIX9_RS06540 (WP_013579692.1, 251 aa), ACIX9_RS06645 (WP_041596974.1, 239 aa), ACIX9_RS06810 (WP_013579743.1, 258 aa), ACIX9_RS07255 (WP_013579828.1, 249 aa), ACIX9_RS07260 (WP_013579829.1, 260 aa), ACIX9_RS08775 (WP_013580121.1, 256 aa), ACIX9_RS10320 (WP_013580431.1, 258 aa), ACIX9_RS10905 (WP_013580545.1, 254 aa), ACIX9_RS11060 (WP_013580576.1, 246 aa), ACIX9_RS12100 (WP_013580778.1, 243 aa), ACIX9_RS14225 (WP_013581188.1, 248 aa), ACIX9_RS15700 (WP_013581474.1, 249 aa), ACIX9_RS15730 (WP_013581479.1, 247 aa), ACIX9_RS18145 (WP_013581958.1, 244 aa), ACIX9_RS18150 (WP_013581959.1, 243 aa), ACIX9_RS20485 (WP_013582110.1, 256 aa), ACIX9_RS20680 (WP_013582149.1, 250 aa), ACIX9_RS20685 (WP_013582150.1, 260 aa), ACIX9_RS21300 (WP_013582260.1, 250 aa)
- FabA, 3-hydroxymyristoyl/3-hydroxydecanoyl-[acyl carrier protein] dehydratase (COG0764; EC 4.2.1.59): ACIX9_RS03390 (WP_013579076.1, 177 aa)
- FabI, Enoyl-[acyl-carrier-protein] reductase (COG0623; EC 1.3.1.9): ACIX9_RS06480 (WP_013579680.1, 258 aa)
- FabB, 3-oxoacyl-[acyl-carrier-protein] synthase (COG0304; EC 2.3.1.41): ACIX9_RS03525 (WP_013579101.1, 399 aa), ACIX9_RS08910 (WP_013580148.1, 413 aa), ACIX9_RS17645 (WP_013581856.1, 419 aa), ACIX9_RS18090 (WP_013581947.1, 400 aa)
- PaaJ, Acetyl-CoA acetyltransferase (COG0183; EC 2.3.1.9): ACIX9_RS05110 (WP_013579407.1, 392 aa), ACIX9_RS10690 (WP_013580502.1, 394 aa)
- FadB, 3-hydroxyacyl-CoA dehydrogenase (COG1250; EC 1.1.1.35): ACIX9_RS06020 (WP_013579588.1, 186 aa), ACIX9_RS10695 (WP_013580503.1, 818 aa)
- CaiD, Enoyl-CoA hydratase/carnithine racemase (COG1024; EC 4.2.1.17;EC 4.2.1.149): ACIX9_RS05545 (WP_013579495.1, 283 aa), ACIX9_RS10695 (WP_013580503.1, 818 aa), ACIX9_RS14800 (WP_013581303.1, 260 aa)
- CaiA, Acyl-CoA dehydrogenase (COG1960; EC 1.3.99.-): ACIX9_RS02500 (WP_013578900.1, 387 aa), ACIX9_RS10685 (WP_013580501.1, 608 aa), ACIX9_RS12295 (WP_041597078.1, 383 aa), ACIX9_RS26295 (WP_013579257.1, 596 aa)
- AcpP, Acyl carrier protein (COG0236): ACIX9_RS00715 (WP_013578549.1, 85 aa), ACIX9_RS02425 (WP_013578886.1, 82 aa), ACIX9_RS03515 (WP_013579099.1, 83 aa), ACIX9_RS07700 (WP_013579915.1, 109 aa), ACIX9_RS14410 (WP_013581225.1, 84 aa), ACIX9_RS17640 (WP_013581855.1, 80 aa), ACIX9_RS18095 (WP_013581948.1, 99 aa)
